Nicotinate and nicotinamide metabolism - Intestinibacter bartlettii
KEGG pathway ibr00760
Organism: Intestinibacter bartlettii (Prokaryotes > Bacteria > Clostridia > Intestinibacter)
The steps and any description are KEGG's general ones. This genome's genes are matched to them by orthology.
Only part of this genome's gene assignments is listed here.
Class: Metabolism > Metabolism of cofactors and vitamins

NAD biosynthesis, aspartate => quinolinate => NAD (module M00115, complete in this genome)
Step 1: L-Aspartate => Iminoaspartate. L-Aspartate + Oxygen <=> Iminoaspartate + Hydrogen peroxide (R00481, EC 1.4.3.16). Catalysed by L-aspartate oxidase: NQ514_01110.
Step 2: Iminoaspartate => Quinolinate. Quinolinate + 2 H2O + Orthophosphate <=> Iminoaspartate + Glycerone phosphate (R04292, EC 2.5.1.72). Catalysed by quinolinate synthase: nadA (NQ514_01105).
Step 3: Quinolinate => Nicotinate D-ribonucleotide. Nicotinate D-ribonucleotide + Diphosphate + CO2 <=> Quinolinate + 5-Phospho-alpha-D-ribose 1-diphosphate (R03348, EC 2.4.2.19). Catalysed by nicotinate-nucleotide pyrophosphorylase (carboxylating): nadC (NQ514_01115).
Step 4: Nicotinate D-ribonucleotide <=> Deamino-NAD+. ATP + Nicotinate D-ribonucleotide <=> Diphosphate + Deamino-NAD+ (R03005, EC 2.7.7.18). Catalysed by nicotinate-nucleotide adenylyltransferase: nadD (NQ514_05910).
Step 5: Deamino-NAD+ => NAD+. ATP + Deamino-NAD+ + Ammonia <=> AMP + Diphosphate + NAD+ (R00189, EC 6.3.1.5). Catalysed by NAD+ synthase: nadE (NQ514_12840). Alternatively: ATP + Deamino-NAD+ + L-Glutamine + H2O <=> AMP + Diphosphate + NAD+ + L-Glutamate (R00257, EC 6.3.5.1). Catalysed by NAD+ synthase (glutamine-hydrolysing): NQ514_12725.

Further reactions
  Nicotinate D-ribonucleotide <=> Nicotinate. Nicotinate D-ribonucleotide + Diphosphate + ADP + Orthophosphate <=> Nicotinate + 5-Phospho-alpha-D-ribose 1-diphosphate + ATP + H2O + H+ (R01724, EC 6.3.4.21). Catalysed by nicotinate phosphoribosyltransferase: NQ514_00325.
  Nicotinate D-ribonucleotide => Nicotinate D-ribonucleoside. Nicotinate D-ribonucleotide + H2O <=> Nicotinate D-ribonucleoside + Orthophosphate (R03346, EC 3.1.3.5). Catalysed by 5'/3'-nucleotidase: surE (NQ514_11330).
  Nicotinate D-ribonucleoside <=> Nicotinate. Nicotinate D-ribonucleoside + Orthophosphate <=> Nicotinate + alpha-D-Ribose 1-phosphate + H+ (R02295, EC 2.4.2.1). Catalysed by purine-nucleoside phosphorylase: deoD (NQ514_08195).
  Nicotinamide D-ribonucleotide <=> NAD+. ATP + Nicotinamide D-ribonucleotide <=> Diphosphate + NAD+ (R00137, EC 2.7.7.18). Catalysed by nicotinate-nucleotide adenylyltransferase: nadD.
  NAD+ => NADP+. ATP + NAD+ <=> ADP + NADP+ (R00104, EC 2.7.1.23). Catalysed by NAD+ kinase: NQ514_05385.
  NAD+ => Nicotinamide. NAD+ + Histone N6-acetyl-L-lysine + H2O <=> Nicotinamide + Histone-L-lysine + O-Acetyl-ADP-ribose + H+ (R10633, EC 2.3.1.286). Catalysed by NAD-dependent protein deacetylase/lipoamidase: NQ514_06720.
  NAD+ => Nicotinamide. NAD+ + Protein N6-acetyl-L-lysine + H2O <=> Nicotinamide + Protein lysine + O-Acetyl-ADP-ribose + H+ (R10634, EC 2.3.1.286). Catalysed by NAD-dependent protein deacetylase/lipoamidase: NQ514_06720.
  Nicotinamide D-ribonucleotide => Nicotinamide-beta-riboside. Nicotinamide D-ribonucleotide + H2O <=> Nicotinamide-beta-riboside + Orthophosphate (R02323, EC 3.1.3.5). Catalysed by 5'/3'-nucleotidase: surE.
  Nicotinamide-beta-riboside <=> Nicotinamide. Nicotinamide-beta-riboside + Orthophosphate <=> Nicotinamide + alpha-D-Ribose 1-phosphate (R02294, EC 2.4.2.1). Catalysed by purine-nucleoside phosphorylase: deoD.

Modules complete in this genome
  NAD biosynthesis, aspartate => quinolinate => NAD (M00115)
